Pathway: Glycolysis / Gluconeogenesis - Yersinia kristensenii
KEGG pathway yki00010
Organism: Yersinia kristensenii (Prokaryotes > Bacteria > Enterobacteria > Yersinia)
Genes are placed on KEGG's reference pathway by orthology. The organism may not use every step.
Class: Metabolism > Carbohydrate metabolism

Glycolysis (Embden-Meyerhof pathway), glucose => pyruvate (module M00001, complete in this genome):
1. alpha-D-Glucose => alpha-D-Glucose 6-phosphate. ATP + alpha-D-Glucose <=> ADP + alpha-D-Glucose 6-phosphate (R01786, EC 2.7.1.2). Catalysed by glucokinase: glk (HRD70_11005).
2. alpha-D-Glucose 6-phosphate <=> D-Fructose 6-phosphate (R13199, EC 5.3.1.9). Catalysed by glucose-6-phosphate isomerase: pgi (HRD70_02555).
3. D-Fructose 6-phosphate => D-Fructose 1,6-bisphosphate. ATP + D-Fructose 6-phosphate <=> ADP + D-Fructose 1,6-bisphosphate (R00756, EC 2.7.1.11). Catalysed by 6-phosphofructokinase 1: pfkA (HRD70_04965).
4. D-Fructose 1,6-bisphosphate <=> Glycerone phosphate + D-Glyceraldehyde 3-phosphate (R01068, EC 4.1.2.13). Catalysed by fructose-bisphosphate aldolase, class II: fbaA (HRD70_00640).
5. Glycerone phosphate <=> D-Glyceraldehyde 3-phosphate. D-Glyceraldehyde 3-phosphate <=> Glycerone phosphate (R01015, EC 5.3.1.1). Catalysed by triosephosphate isomerase (TIM): tpiA (HRD70_04980).
6. D-Glyceraldehyde 3-phosphate <=> 3-Phospho-D-glyceroyl phosphate. D-Glyceraldehyde 3-phosphate + Orthophosphate + NAD+ <=> 3-Phospho-D-glyceroyl phosphate + NADH + H+ (R01061, EC 1.2.1.12). Catalysed by glyceraldehyde 3-phosphate dehydrogenase (phosphorylating): gap (HRD70_13595), gapA (HRD70_16150).
7. 3-Phospho-D-glyceroyl phosphate <=> 3-Phospho-D-glycerate. ATP + 3-Phospho-D-glycerate <=> ADP + 3-Phospho-D-glyceroyl phosphate (R01512, EC 2.7.2.3). Catalysed by phosphoglycerate kinase: pgk (HRD70_00645).
8. 3-Phospho-D-glycerate <=> 2-Phospho-D-glycerate. 2-Phospho-D-glycerate <=> 3-Phospho-D-glycerate (R01518, EC 5.4.2.11, 5.4.2.12). Catalysed by 2,3-bisphosphoglycerate-dependent phosphoglycerate mutase: gpmA (HRD70_19545); 2,3-bisphosphoglycerate-independent phosphoglycerate mutase: gpmM (HRD70_04905); 2,3-bisphosphoglycerate-dependent phosphoglycerate mutase: gpmB (HRD70_07905).
9. 2-Phospho-D-glycerate <=> Phosphoenolpyruvate. 2-Phospho-D-glycerate <=> Phosphoenolpyruvate + H2O (R00658, EC 4.2.1.11). Catalysed by enolase 1/2/3: eno (HRD70_08640).
10. Phosphoenolpyruvate => Pyruvate. ATP + Pyruvate <=> ADP + Phosphoenolpyruvate (R00200, EC 2.7.1.40). Catalysed by pyruvate kinase: pykF (HRD70_14820), pyk (HRD70_16720).

Gluconeogenesis, oxaloacetate => fructose-6P (module M00003, complete in this genome):
1. Oxaloacetate => Phosphoenolpyruvate. ATP + Oxaloacetate <=> ADP + Phosphoenolpyruvate + CO2 (R00341, EC 4.1.1.49). Catalysed by phosphoenolpyruvate carboxykinase (ATP): pckA (HRD70_03385).
2. Phosphoenolpyruvate <=> 2-Phospho-D-glycerate. Reaction R00658 (eno), as in step 9 of module M00001.
3. 2-Phospho-D-glycerate <=> 3-Phospho-D-glycerate. Reaction R01518 (gpmA, gpmM, gpmB), as in step 8 of module M00001.
4. 3-Phospho-D-glycerate <=> 3-Phospho-D-glyceroyl phosphate. Reaction R01512 (pgk), as in step 7 of module M00001.
5. 3-Phospho-D-glyceroyl phosphate <=> D-Glyceraldehyde 3-phosphate. Reaction R01061 (gap, gapA), as in step 6 of module M00001.
6. D-Glyceraldehyde 3-phosphate <=> Glycerone phosphate. Reaction R01015 (tpiA), as in step 5 of module M00001.
7. Glycerone phosphate + D-Glyceraldehyde 3-phosphate <=> D-Fructose 1,6-bisphosphate. Reaction R01068 (fbaA), as in step 4 of module M00001.
8. D-Fructose 1,6-bisphosphate => D-Fructose 6-phosphate. D-Fructose 1,6-bisphosphate + H2O <=> D-Fructose 6-phosphate + Orthophosphate (R00762, EC 3.1.3.11). Catalysed by fructose-1,6-bisphosphatase II: glpX (HRD70_05005); fructose-1,6-bisphosphatase I: fbp (HRD70_06980).

Pyruvate oxidation, pyruvate => acetyl-CoA (module M00307, complete in this genome):
1. Pyruvate + Thiamin diphosphate => 2-(alpha-Hydroxyethyl)thiamine diphosphate. Pyruvate + Thiamin diphosphate <=> 2-(alpha-Hydroxyethyl)thiamine diphosphate + CO2 (R00014, EC 1.2.4.1). Catalysed by pyruvate dehydrogenase E1 component: aceE (HRD70_08390).
2. 2-(alpha-Hydroxyethyl)thiamine diphosphate + Enzyme N6-(lipoyl)lysine <=> [Dihydrolipoyllysine-residue acetyltransferase] S-acetyldihydrolipoyllysine + Thiamin diphosphate (R03270, EC 1.2.4.1). Catalysed by pyruvate dehydrogenase E1 component: aceE.
3. [Dihydrolipoyllysine-residue acetyltransferase] S-acetyldihydrolipoyllysine <=> Acetyl-CoA + Enzyme N6-(dihydrolipoyl)lysine. Acetyl-CoA + Enzyme N6-(dihydrolipoyl)lysine <=> CoA + [Dihydrolipoyllysine-residue acetyltransferase] S-acetyldihydrolipoyllysine (R02569, EC 2.3.1.12). Catalysed by pyruvate dehydrogenase E2 component (dihydrolipoyllysine-residue acetyltransferase): aceF (HRD70_08395).
Alternative to steps 1-3: Pyruvate => Acetyl-CoA. Pyruvate + CoA + NAD+ <=> Acetyl-CoA + CO2 + NADH + H+ (R00209, EC 1.2.1.104). Catalysed by pyruvate dehydrogenase E1 component: aceE; dihydrolipoyl dehydrogenase: lpdA (HRD70_08400), HRD70_05145; pyruvate dehydrogenase E2 component (dihydrolipoyllysine-residue acetyltransferase): aceF. Alternatively: 2 Reduced ferredoxin + Acetyl-CoA + CO2 + 2 H+ <=> 2 Oxidized ferredoxin + Pyruvate + CoA (R01196, EC 1.2.7.1). Catalysed by pyruvate-ferredoxin/flavodoxin oxidoreductase: nifJ (HRD70_15140). Alternatively: Pyruvate + CoA + Oxidized flavodoxin <=> Acetyl-CoA + CO2 + Reduced flavodoxin (R10866, EC 1.2.8.1). Catalysed by pyruvate-ferredoxin/flavodoxin oxidoreductase: nifJ.
4. Enzyme N6-(dihydrolipoyl)lysine <=> Enzyme N6-(lipoyl)lysine. Enzyme N6-(dihydrolipoyl)lysine + NAD+ <=> Enzyme N6-(lipoyl)lysine + NADH + H+ (R07618, EC 1.8.1.4). Catalysed by dihydrolipoyl dehydrogenase: lpdA, HRD70_05145.

Further reactions:
alpha-D-Glucose <=> beta-D-Glucose (R01602, EC 5.1.3.3). Catalysed by aldose 1-epimerase: galM (HRD70_19535).
beta-D-Glucose => beta-D-Glucose 6-phosphate. ATP + beta-D-Glucose <=> ADP + beta-D-Glucose 6-phosphate (R01600, EC 2.7.1.2). Catalysed by glucokinase: glk.
alpha-D-Glucose 6-phosphate <=> beta-D-Glucose 6-phosphate (R02739, EC 5.1.3.15, 5.3.1.9). Catalysed by glucose-6-phosphate 1-epimerase: HRD70_16155; glucose-6-phosphate isomerase: pgi.
alpha-D-Glucose 6-phosphate <=> beta-D-Fructose 6-phosphate (R02740, EC 5.3.1.9). Catalysed by glucose-6-phosphate isomerase: pgi.
Pyruvate <=> Phosphoenolpyruvate. ATP + Pyruvate + H2O <=> AMP + Phosphoenolpyruvate + Orthophosphate (R00199, EC 2.7.9.2). Catalysed by pyruvate, water dikinase: ppsA (HRD70_14750).
Acetate => Acetyl-CoA. ATP + Acetate + CoA <=> AMP + Diphosphate + Acetyl-CoA (R00235, EC 6.2.1.1). Catalysed by acetyl-CoA synthetase: acs (HRD70_05960).
Acetaldehyde <=> Acetate. Acetaldehyde + NAD+ + H2O <=> Acetate + NADH + H+ (R00710, EC 1.2.1.3). Catalysed by aldehyde dehydrogenase (NAD+): HRD70_13195.
Ethanol <=> Acetaldehyde. Ethanol + NADP+ <=> Acetaldehyde + NADPH + H+ (R00746, EC 1.1.1.2). Catalysed by alcohol dehydrogenase (NADP+): HRD70_01875.
Ethanol <=> Acetaldehyde. Ethanol + NAD+ <=> Acetaldehyde + NADH + H+ (R00754, EC 1.1.1.1). Catalysed by S-(hydroxymethyl)glutathione dehydrogenase / alcohol dehydrogenase: HRD70_19070; acetaldehyde dehydrogenase / alcohol dehydrogenase: adhE (HRD70_16035).
D-Glucose 1-phosphate => alpha-D-Glucose. D-Glucose 1-phosphate + H2O <=> alpha-D-Glucose + Orthophosphate (R00947, EC 3.1.3.10). Catalysed by glucose-1-phosphatase: agp (HRD70_11415); glucose-1-phosphatase: yihX (HRD70_04635).
D-Glucose 1-phosphate <=> alpha-D-Glucose 6-phosphate (R00959, EC 5.4.2.2). Catalysed by phosphoglucomutase: pgm (HRD70_19820).
D-Glucose => alpha-D-Glucose 6-phosphate. Protein N(pi)-phospho-L-histidine + D-Glucose <=> Protein histidine + alpha-D-Glucose 6-phosphate (R02738, EC 2.7.1.199). Catalysed by sugar PTS system EIIA component: crr (HRD70_10865); glucose PTS system EIICB or EIICBA component: ptsG (HRD70_13380); maltose/glucose PTS system EIICB component: HRD70_15570.
Salicin => Salicin 6-phosphate. Protein N(pi)-phospho-L-histidine + Salicin <=> Protein histidine + Salicin 6-phosphate (R04394, EC 2.7.1.-). Catalysed by beta-glucoside (arbutin/salicin/cellobiose) PTS system EIICB component: ascF (HRD70_11185); sugar PTS system EIIA component: crr.
Salicin 6-phosphate => beta-D-Glucose 6-phosphate. Salicin 6-phosphate + H2O <=> Salicyl alcohol + beta-D-Glucose 6-phosphate (R05134, EC 3.2.1.86). Catalysed by 6-phospho-beta-glucosidase: HRD70_03255; 6-phospho-beta-glucosidase: HRD70_09570, HRD70_11190, HRD70_11395, HRD70_12040, HRD70_04230.
Arbutin => Arbutin 6-phosphate. Protein N(pi)-phospho-L-histidine + Arbutin <=> Protein histidine + Arbutin 6-phosphate (R05132, EC 2.7.1.-). Catalysed by beta-glucoside (arbutin/salicin/cellobiose) PTS system EIICB component: ascF; sugar PTS system EIIA component: crr.
Arbutin 6-phosphate => beta-D-Glucose 6-phosphate. Arbutin 6-phosphate + H2O <=> Hydroquinone + beta-D-Glucose 6-phosphate (R05133, EC 3.2.1.86). Catalysed by 6-phospho-beta-glucosidase: HRD70_03255; 6-phospho-beta-glucosidase: HRD70_09570, HRD70_11190, HRD70_11395, HRD70_12040, HRD70_04230.

Modules complete in this genome:
Glycolysis, core module involving three-carbon compounds (M00002)
Gluconeogenesis, oxaloacetate => fructose-6P (M00003)
Glycolysis (Embden-Meyerhof pathway), glucose => pyruvate (M00001)
Pyruvate oxidation, pyruvate => acetyl-CoA (M00307)
